Transport, Outer Membrane in Amycolatopsis rubida DSM 44637
Subsystem of EMBL GEMs Amycolatopsis rubida DSM 44637, a genome-scale metabolic model of Amycolatopsis rubida DSM 44637. It holds 14 reactions and 2 genes.
The model file names no subsystems; reactions are grouped by the subsystem or pathway that their identifiers have in BiGG, VMH, KEGG or MetaCyc, so a group may be only a fragment of its pathway.

1. Ketogluconate transport via diffusion  extracellular to periplasm (2DHGLCNtex)
   2-Dehydro-D-gluconate [extracellular space] <=> 2-Dehydro-D-gluconate [periplasm]

2. 3OXOADPt LPAREN ex RPAREN (3OXOADPt_ex)
   3-Oxoadipate [extracellular space] <=> 3-Oxoadipate [periplasm]

3. 4-hydroxybenzaldehyde transport via diffusion (extracellular to periplasm) (4HBALDtex)
   4-Hydroxybenzaldehyde [extracellular space] <=> 4-Hydroxybenzaldehyde [periplasm]

4. 4-Hydroxybenzoate transport (extracellular) (4HBZtex)
   4-Hydroxybenzoate [extracellular space] <=> 4-Hydroxybenzoate [periplasm]

5. Arsenate transporter (extracellular to periplasm) (ASO4tex)
   Arsenate [extracellular space] <=> Arsenate [periplasm]

6. Benzoate transport via diffusion (extracellular to periplasm) (BZtex)
   Benzoate [extracellular space] <=> Benzoate [periplasm]

7. CHOLS LPAREN ex RPAREN (CHOLS_ex)
   Choline sulfate [extracellular space] <=> Choline sulfate [periplasm]
   Genes: WP_093574089.1

8. Deoxyadenosine transport via diffusion (extracellular to periplasm) (DADNtex)
   Deoxyadenosine [extracellular space] <=> Deoxyadenosine [periplasm]

9. Deoxycytidine transport via diffusion (extracellular to periplasm) (DCYTtex)
   Deoxycytidine [extracellular space] <=> Deoxycytidine [periplasm]

10. 4-hydroxyphenylacetate transport via diffusion (extracellular to periplasm) (HPAtex)
   4-Hydroxyphenylacetate [extracellular space] <=> 4-Hydroxyphenylacetate [periplasm]
   Genes: WP_093572318.1

11. Isobutyrate transport via diffusion (extracellular to periplasm) (IBTtex)
   Isobutyrate [extracellular space] <=> Isobutyrate [periplasm]

12. Protoheme transport irreversible out via diffusion (periplasm to extracellular) (PHEMEtiex)
   Protoheme [periplasm] => Protoheme [extracellular space]

13. P Xylt1 (P_Xylt1)
   P-methyltoluene [extracellular space] <=> P-methyltoluene [periplasm]

14. Uridine transport via diffusion (extracellular to periplasm) (URItex)
   Uridine [extracellular space] <=> Uridine [periplasm]

Genes: WP_093574089.1, WP_093572318.1